Organism: Durio zibethinus
Source: MapMan bin assignment (PLAZA 5.0)

Genes assigned to this bin (10):
Duzib041G0737, Duzib052G0421, Duzib093G0108, Duzib093G2219, Duzib106G0397, Duzib114G0904, Duzib128G1844, Duzib128G1864, Duzib132G0543, Duzib248G1244

MapMan bin: Solute transport > carrier-mediated transport > APC superfamily > AAAP family > auxin transporter (AUX/LAX)
Identifier: 24.2.3.4.5
Parent bin: Solute transport > carrier-mediated transport > APC superfamily > AAAP family
